XMP biosynthesis via salvage pathway in Actinobacillus ureae ATCC 25976

Class: Purine metabolism. Proteins placed by automatic annotation (unreviewed entries).

Sub-pathway: XMP from xanthine
Step 1 of 1: xanthine phosphoribosyltransferase (EC 2.4.2.22); hypoxanthine phosphoribosyltransferase (EC 2.4.2.8). Genes: gpt (HMPREF0027_0768, E8KG01)
  XMP + diphosphate = xanthine + 5-phospho-alpha-D-ribose 1-diphosphate [RHEA:10800]
  GMP + diphosphate = guanine + 5-phospho-alpha-D-ribose 1-diphosphate [RHEA:25424]
  IMP + diphosphate = hypoxanthine + 5-phospho-alpha-D-ribose 1-diphosphate [RHEA:17973]
